Organism: Brenneria salicis ATCC 15712 = DSM 30166. Proteins placed by automatic annotation (unreviewed entries).

Member: phosphogluconate dehydratase (EC 4.2.1.12). Genes: edd (DES54_11635, A0A366I5W2)
  6-phospho-D-gluconate = 2-dehydro-3-deoxy-6-phospho-D-gluconate + H2O [RHEA:17277]

Pathway: Entner-Doudoroff pathway (carbohydrate metabolism) in Brenneria salicis ATCC 15712 = DSM 30166.
